serotonin and melatonin biosynthesis

Organism: Manihot esculenta
Source: CassavaCyc enzyme list, placed on PMN pathways by enzyme name (computationally predicted pathway/genome database)

Reaction steps:
1. (6R)-L-erythro-5,6,7,8-tetrahydrobiopterin + L-tryptophan + dioxygen => 5-hydroxy-L-tryptophan + 4a-hydroxy-L-erythro-5,6,7,8-tetrahydrobiopterin (EC 1.14.16.4; TRYPTOPHAN-5-MONOOXYGENASE-RXN)
   no enzyme is linked to this step in the database
2. 5-hydroxy-L-tryptophan + H+ => serotonin + CO2 (EC 4.1.1.28; RXN3DJ-170)
   enzyme: 5-hydroxy-L-tryptophan decarboxylase, encoded by Manes.12G079500
3. acetyl-CoA + serotonin => H+ + coenzyme A + N-acetyl-serotonin (EC 2.3.1.87; RXN3DJ-35528)
   no enzyme is linked to this step in the database
4. S-adenosyl-L-methionine + N-acetyl-serotonin => H+ + S-adenosyl-L-homocysteine + melatonin (EC 2.1.1.4; ACETYLSEROTONIN-O-METHYLTRANSFERASE-RXN)
   enzyme: hydroxyindole O-methyltransferase, encoded by Manes.11G098700, Manes.11G100900, Manes.11G100928

Genes (4): Manes.12G079500, Manes.11G098700, Manes.11G100900, Manes.11G100928

Identifier: PWY-6030
Pathway class: Hormone, Neurotransmitter, and Signaling Molecule Biosynthesis
Evidence in the reference record: computational

Summary (from the reference record of this pathway):
Background Serotonin and melatonin are both derived from the amino acid L-tryptophan. Serotonin is a monoamine neurotransmitter found in the CNS and gut. In the CNS, it is causally involved in the regulation of mood, sleep, appetite, memory and learning [PMID 16615082]. Modulation of serotonin at synapses is the modus operandi of several classes of antidepressants. Serotonin in the periphery is expressed in the enterochromaffin cells of the gastrointestinal tract and regulates gut motility. Released from the enterochromaffin cells, it is taken up by platelets and plays a role in primary homeostasis and cell mediated immune responses [PMID 19630576]. Circulating serotonin derived from peripheral tissues is primarily metabolized in the liver to 5-hydroxyindole acetate, which is excreted in the urine, see serotonin degradation. Melatonin is a hormone regulating a number of different physiological functions including sleep induction, circadian rhythm, oxidative stress and immune response [PMID 9674691]. It is synthesized nocturnally in the pineal gland [PMID 20478436]. About this Pathway The biosynthesis of serotonin and melatonin utilize some common reactions starting from L-tryptophan. Tryptophan hydroxylase catalyzes the rate-limiting step of serotonin biosynthesis, the oxidation of L-tryptophan to 5-hydroxy-L-tryptophan [PMID 12379098]. The reaction, which occurs in the presence of molecular oxygen, requires tetrahydrobiopterin as a cofactor. Aromatic L-amino-acid decarboxylase is a pyridoxal 5-phosphate (PLP)-dependent enzyme that catalyzes the decarboxylation of 5-hydroxy-L-tryptophan to the indoleamine serotonin [PMID 1540578]. Serotonin N-acetyltransferase catalyzes the N-acetylation of serotonin to N-acetylserotonin, the rate-limiting step in melatonin synthesis. It is this enzyme which controls the circadian rhythm of melatonin production by the pineal gland. In all vertebrates, enzyme activity is highest at night time and activity decreases very rapidly upon exposure to light [PMID 9238858]. Rhythms in the mammalian pineal gland are set by afferent information derived from the endogenous clock in the hypothalamic suprachiasmatic nucleus (SCN). Acetylserotonin O-methyltransferase is the last enzyme of the melatonin biosynthesis pathway, catalyzing the transfer of a methyl group from S-adenosyl-L-methionine onto N-acetyl-serotonin, to produce melatonin. Melatonin levels are under strong genetic influence and have heterogeneous expression among individuals [PMID 21517957]. Abnormal melatonin synthesis has been reported as a risk factor for a variety of medical conditions, such as diabetes and psychiatric disorders [PMID 18516223].
